Organism: Actinophytocola algeriensis. Proteins placed by automatic annotation (unreviewed entries).

Sub-pathway: GMP from XMP (L-Gln route)
Step 1 of 1: GMP synthase (glutamine-hydrolyzing) (EC 6.3.5.2). Genes: guaA (FHR82_008355, A0A7W7QEM4)
  XMP + L-glutamine + ATP + H2O = GMP + L-glutamate + AMP + diphosphate + 2 H(+) [RHEA:11680]

Pathway: GMP biosynthesis (purine metabolism) in Actinophytocola algeriensis.
